Pathway: Biotin metabolism - Pseudoalteromonas spongiae
KEGG pathway pspo00780
Organism: Pseudoalteromonas spongiae (Prokaryotes > Bacteria > other Gammaproteobacteria > Pseudoalteromonas)
Genes are placed on KEGG's reference pathway by orthology. The organism may not use every step.
Class: Metabolism > Metabolism of cofactors and vitamins

Biotin (vitamin H or vitamin B7) is the essential cofactor of biotin-dependent carboxylases, such as pyruvate carboxylase and acetyl-CoA carboxylase. Mammals cannot synthesize biotin, while in bacteria, fungi, and plants it is synthesized from pimelate thioester through different pathways. In E. coli and many organisms, pimelate thioester is derived from malonyl-ACP. The pathway starts with the methylation to malonyl-ACP methyl ester, followed by the fatty acid chain elongation cycle to form pimeloyl-ACP methyl ester, which is then demethylated to form pimeloyl-ACP. Pimeloyl-ACP is converted to biotin through the final four steps in the biotin bicyclic ring assembly, which are conserved among biotin-producing organisms. In B. subtilis, biotin is derived from pimeloyl-ACP formed by oxidative cleavage of long-chain acyl-ACPs. Some bacteria synthesize biotin from pimeloyl-CoA derived from pimelate. Biotin is covalently attached to biotin-dependent carboxylase by biotin protein ligase, also known as holocarboxylase synthase in mammals, to form an active holocarboxylase. After degradation of the biotinylated carboxylase into biocytin, it is further degraded by biotinidase to release free biotin, which is recycled in holocarboxylase synthesis. Biotin is catabolized by beta-oxidation of the valeric acid side chain or oxidation of sulfur in the heterocyclic ring.

Biotin biosynthesis, pimeloyl-ACP/CoA => biotin (module M00123, complete in this genome)
1) Pimeloyl-[acyl-carrier protein] => 8-Amino-7-oxononanoate. Pimeloyl-[acyl-carrier protein] + L-Alanine <=> 8-Amino-7-oxononanoate + Acyl-carrier protein + CO2 (R10124, EC 2.3.1.47). Catalysed by 8-amino-7-oxononanoate synthase: bioF (PSPO_a1686).
2) New starting compound: Pimeloyl-CoA => 8-Amino-7-oxononanoate. Pimeloyl-CoA + L-Alanine <=> 8-Amino-7-oxononanoate + CoA + CO2 (R03210, EC 2.3.1.47). Catalysed by 8-amino-7-oxononanoate synthase: bioF.
3) 8-Amino-7-oxononanoate => 7,8-Diaminononanoate. S-Adenosyl-L-methionine + 8-Amino-7-oxononanoate <=> S-Adenosyl-4-methylthio-2-oxobutanoate + 7,8-Diaminononanoate (R03231, EC 2.6.1.62). Catalysed by adenosylmethionine---8-amino-7-oxononanoate aminotransferase: bioA (PSPO_a1688).
4) 7,8-Diaminononanoate => Dethiobiotin. ATP + 7,8-Diaminononanoate + CO2 <=> ADP + Orthophosphate + Dethiobiotin (R03182, EC 6.3.3.3). Catalysed by dethiobiotin synthetase: bioD (PSPO_a1684).
5) Dethiobiotin => Biotin. Dethiobiotin + Sulfur donor + 2 S-Adenosyl-L-methionine + 2 e- + 2 H+ <=> Biotin + 2 L-Methionine + 2 5'-Deoxyadenosine (R01078, EC 2.8.1.6). Catalysed by biotin synthase: bioB (PSPO_a1687).

Pimeloyl-ACP biosynthesis, BioC-BioH pathway, malonyl-ACP => pimeloyl-ACP (module M00572, partly present)
1) Malonyl-[acyl-carrier protein] => Malonyl-[acp] methyl ester. S-Adenosyl-L-methionine + Malonyl-[acyl-carrier protein] <=> S-Adenosyl-L-homocysteine + Malonyl-[acp] methyl ester (R09543, EC 2.1.1.197). Catalysed by malonyl-CoA O-methyltransferase: bioC (PSPO_a1685).
2) Malonyl-[acp] methyl ester => 3-Ketoglutaryl-[acp] methyl ester. Malonyl-[acp] methyl ester + Malonyl-[acyl-carrier protein] <=> 3-Ketoglutaryl-[acp] methyl ester + CO2 + Acyl-carrier protein (R10115, EC 2.3.1.179, 2.3.1.41). Catalysed by 3-oxoacyl-[acyl-carrier-protein] synthase I: PSPO_a2493, fabB (PSPO_b0591), fabB (PSPO_a2168); 3-oxoacyl-[acyl-carrier-protein] synthase II: fabF (PSPO_a1798), fabF (PSPO_b0595).
3) 3-Ketoglutaryl-[acp] methyl ester => 3-Hydroxyglutaryl-[acp] methyl ester. 3-Ketoglutaryl-[acp] methyl ester + NADPH + H+ <=> 3-Hydroxyglutaryl-[acp] methyl ester + NADP+ (R10116, EC 1.1.1.100). Catalysed by 3-oxoacyl-[acyl-carrier protein] reductase: fabG (PSPO_a1632), fabG (PSPO_a1800), fabG (PSPO_b0594).
4) 3-Hydroxyglutaryl-[acp] methyl ester => Enoylglutaryl-[acp] methyl ester. 3-Hydroxyglutaryl-[acp] methyl ester <=> Enoylglutaryl-[acp] methyl ester + H2O (R10117, EC 4.2.1.59). Catalysed by 3-hydroxyacyl-[acyl-carrier-protein] dehydratase: fabZ (PSPO_a2112).
5) Enoylglutaryl-[acp] methyl ester => Glutaryl-[acp] methyl ester. Reaction R10118. No gene is listed for this step.
6) Glutaryl-[acp] methyl ester => 3-Ketopimeloyl-[acp] methyl ester. Glutaryl-[acp] methyl ester + Malonyl-[acyl-carrier protein] <=> 3-Ketopimeloyl-[acp] methyl ester + CO2 + Acyl-carrier protein (R10119, EC 2.3.1.179, 2.3.1.41). Catalysed by 3-oxoacyl-[acyl-carrier-protein] synthase I: PSPO_a2493, fabB; 3-oxoacyl-[acyl-carrier-protein] synthase II: fabF.
7) 3-Ketopimeloyl-[acp] methyl ester => 3-Hydroxypimeloyl-[acp] methyl ester. 3-Ketopimeloyl-[acp] methyl ester + NADPH + H+ <=> 3-Hydroxypimeloyl-[acp] methyl ester + NADP+ (R10120, EC 1.1.1.100). Catalysed by 3-oxoacyl-[acyl-carrier protein] reductase: fabG.
8) 3-Hydroxypimeloyl-[acp] methyl ester => Enoylpimeloyl-[acp] methyl ester. 3-Hydroxypimeloyl-[acp] methyl ester <=> Enoylpimeloyl-[acp] methyl ester + H2O (R10121, EC 4.2.1.59). Catalysed by 3-hydroxyacyl-[acyl-carrier-protein] dehydratase: fabZ.
9) Enoylpimeloyl-[acp] methyl ester => Pimeloyl-[acyl-carrier protein] methyl ester. Reaction R10122. No gene is listed for this step.
10) Pimeloyl-[acyl-carrier protein] methyl ester => Pimeloyl-[acyl-carrier protein]. Pimeloyl-[acyl-carrier protein] methyl ester + H2O <=> Pimeloyl-[acyl-carrier protein] + Methanol (R09725, EC 3.1.1.85). Catalysed by pimeloyl-[acyl-carrier protein] methyl ester esterase: bioH (PSPO_a3047).

Further reactions
- 8-Amino-7-(carboxyamino)nonanoate => Dethiobiotin. 8-Amino-7-(carboxyamino)nonanoate + ATP <=> Dethiobiotin + ADP + Orthophosphate (R12934, EC 6.3.3.3). Catalysed by dethiobiotin synthetase: bioD.
- Biotin => Biotinyl-5'-AMP. ATP + Biotin <=> Diphosphate + Biotinyl-5'-AMP (R01074, EC 6.3.4.15). Catalysed by BirA family transcriptional regulator, biotin operon repressor / biotin---[acetyl-CoA-carboxylase] ligase: birA (PSPO_a0129).
- Biotinyl-5'-AMP => Holo-[carboxylase]. Biotinyl-5'-AMP + Apo-[carboxylase] <=> AMP + Holo-[carboxylase] (R05145, EC 6.3.4.15). Catalysed by BirA family transcriptional regulator, biotin operon repressor / biotin---[acetyl-CoA-carboxylase] ligase: birA.

Modules complete in this genome
- Biotin biosynthesis, pimeloyl-ACP/CoA => biotin (M00123)
